ecModel_batch (Yeast-Species-GEMs, ec_Tetrapisispora_blattae_GEM): Reactions with no subsystem (part 10 of 16)
Organism: Henningerozyma blattae
3287 reactions and 553 genes.

1923. PI 3,5-P2 phosphatase (1-18:0, 2-16:1), vacuolar membrane, EC 3.1.3.-
   H2O + 1-phosphatidyl-1D-myo-inositol 3,5-bisphosphate (1-18:0, 2-16:1) -> phosphate + 1-phosphatidyl-1D-myo-inositol 3-phosphate (1-18:0, 2-16:1)  (vacuolar membrane)
   Genes: VAC14 [I2GWU6_TETBL] and FIG4 [I2H7F8_TETBL]

1924. 1-phosphatidyl-1D-myo-inositol 3-phosphate (1-18:0, 2-16:1) transport, vacuolar membrane-ER membrane
   1-phosphatidyl-1D-myo-inositol 3-phosphate (1-18:0, 2-16:1) [vacuolar membrane] -> 1-phosphatidyl-1D-myo-inositol 3-phosphate (1-18:0, 2-16:1) [endoplasmic reticulum membrane]

1925. 1-phosphatidyl-1D-myo-inositol 3-phosphate (1-18:0, 2-16:1) transport, vacuolar membrane-ER membrane (reversible)
   1-phosphatidyl-1D-myo-inositol 3-phosphate (1-18:0, 2-16:1) [endoplasmic reticulum membrane] -> 1-phosphatidyl-1D-myo-inositol 3-phosphate (1-18:0, 2-16:1) [vacuolar membrane]

1926. 1-phosphatidyl-1D-myo-inositol 3-phosphate (1-18:0, 2-16:1) transport, vacuolar membrane-Golgi membrane
   1-phosphatidyl-1D-myo-inositol 3-phosphate (1-18:0, 2-16:1) [vacuolar membrane] -> 1-phosphatidyl-1D-myo-inositol 3-phosphate (1-18:0, 2-16:1) [Golgi membrane]

1927. 1-phosphatidyl-1D-myo-inositol 3-phosphate (1-18:0, 2-16:1) transport, vacuolar membrane-Golgi membrane (reversible)
   1-phosphatidyl-1D-myo-inositol 3-phosphate (1-18:0, 2-16:1) [Golgi membrane] -> 1-phosphatidyl-1D-myo-inositol 3-phosphate (1-18:0, 2-16:1) [vacuolar membrane]

1928. PI 3,5-P2 phosphatase (1-18:1, 2-16:1), vacuolar membrane, EC 3.1.3.-
   H2O + 1-phosphatidyl-1D-myo-inositol 3,5-bisphosphate (1-18:1, 2-16:1) -> phosphate + 1-phosphatidyl-1D-myo-inositol 3-phosphate (1-18:1, 2-16:1)  (vacuolar membrane)
   Genes: VAC14 [I2GWU6_TETBL] and FIG4 [I2H7F8_TETBL]

1929. 1-phosphatidyl-1D-myo-inositol 3-phosphate (1-18:1, 2-16:1) transport, vacuolar membrane-ER membrane
   1-phosphatidyl-1D-myo-inositol 3-phosphate (1-18:1, 2-16:1) [vacuolar membrane] -> 1-phosphatidyl-1D-myo-inositol 3-phosphate (1-18:1, 2-16:1) [endoplasmic reticulum membrane]

1930. 1-phosphatidyl-1D-myo-inositol 3-phosphate (1-18:1, 2-16:1) transport, vacuolar membrane-ER membrane (reversible)
   1-phosphatidyl-1D-myo-inositol 3-phosphate (1-18:1, 2-16:1) [endoplasmic reticulum membrane] -> 1-phosphatidyl-1D-myo-inositol 3-phosphate (1-18:1, 2-16:1) [vacuolar membrane]

1931. 1-phosphatidyl-1D-myo-inositol 3-phosphate (1-18:1, 2-16:1) transport, vacuolar membrane-Golgi membrane
   1-phosphatidyl-1D-myo-inositol 3-phosphate (1-18:1, 2-16:1) [vacuolar membrane] -> 1-phosphatidyl-1D-myo-inositol 3-phosphate (1-18:1, 2-16:1) [Golgi membrane]

1932. 1-phosphatidyl-1D-myo-inositol 3-phosphate (1-18:1, 2-16:1) transport, vacuolar membrane-Golgi membrane (reversible)
   1-phosphatidyl-1D-myo-inositol 3-phosphate (1-18:1, 2-16:1) [Golgi membrane] -> 1-phosphatidyl-1D-myo-inositol 3-phosphate (1-18:1, 2-16:1) [vacuolar membrane]

1933. PI 3,5-P2 phosphatase (1-16:0, 2-18:1), vacuolar membrane, EC 3.1.3.-
   H2O + 1-phosphatidyl-1D-myo-inositol 3,5-bisphosphate (1-16:0, 2-18:1) -> phosphate + 1-phosphatidyl-1D-myo-inositol 3-phosphate (1-16:0, 2-18:1)  (vacuolar membrane)
   Genes: VAC14 [I2GWU6_TETBL] and FIG4 [I2H7F8_TETBL]

1934. 1-phosphatidyl-1D-myo-inositol 3-phosphate (1-16:0, 2-18:1) transport, vacuolar membrane-ER membrane
   1-phosphatidyl-1D-myo-inositol 3-phosphate (1-16:0, 2-18:1) [vacuolar membrane] -> 1-phosphatidyl-1D-myo-inositol 3-phosphate (1-16:0, 2-18:1) [endoplasmic reticulum membrane]

1935. 1-phosphatidyl-1D-myo-inositol 3-phosphate (1-16:0, 2-18:1) transport, vacuolar membrane-ER membrane (reversible)
   1-phosphatidyl-1D-myo-inositol 3-phosphate (1-16:0, 2-18:1) [endoplasmic reticulum membrane] -> 1-phosphatidyl-1D-myo-inositol 3-phosphate (1-16:0, 2-18:1) [vacuolar membrane]

1936. 1-phosphatidyl-1D-myo-inositol 3-phosphate (1-16:0, 2-18:1) transport, vacuolar membrane-Golgi membrane
   1-phosphatidyl-1D-myo-inositol 3-phosphate (1-16:0, 2-18:1) [vacuolar membrane] -> 1-phosphatidyl-1D-myo-inositol 3-phosphate (1-16:0, 2-18:1) [Golgi membrane]

1937. 1-phosphatidyl-1D-myo-inositol 3-phosphate (1-16:0, 2-18:1) transport, vacuolar membrane-Golgi membrane (reversible)
   1-phosphatidyl-1D-myo-inositol 3-phosphate (1-16:0, 2-18:1) [Golgi membrane] -> 1-phosphatidyl-1D-myo-inositol 3-phosphate (1-16:0, 2-18:1) [vacuolar membrane]

1938. PI 3,5-P2 phosphatase (1-16:1, 2-18:1), vacuolar membrane, EC 3.1.3.-
   H2O + 1-phosphatidyl-1D-myo-inositol 3,5-bisphosphate (1-16:1, 2-18:1) -> phosphate + 1-phosphatidyl-1D-myo-inositol 3-phosphate (1-16:1, 2-18:1)  (vacuolar membrane)
   Genes: VAC14 [I2GWU6_TETBL] and FIG4 [I2H7F8_TETBL]

1939. 1-phosphatidyl-1D-myo-inositol 3-phosphate (1-16:1, 2-18:1) transport, vacuolar membrane-ER membrane
   1-phosphatidyl-1D-myo-inositol 3-phosphate (1-16:1, 2-18:1) [vacuolar membrane] -> 1-phosphatidyl-1D-myo-inositol 3-phosphate (1-16:1, 2-18:1) [endoplasmic reticulum membrane]

1940. 1-phosphatidyl-1D-myo-inositol 3-phosphate (1-16:1, 2-18:1) transport, vacuolar membrane-ER membrane (reversible)
   1-phosphatidyl-1D-myo-inositol 3-phosphate (1-16:1, 2-18:1) [endoplasmic reticulum membrane] -> 1-phosphatidyl-1D-myo-inositol 3-phosphate (1-16:1, 2-18:1) [vacuolar membrane]

1941. 1-phosphatidyl-1D-myo-inositol 3-phosphate (1-16:1, 2-18:1) transport, vacuolar membrane-Golgi membrane
   1-phosphatidyl-1D-myo-inositol 3-phosphate (1-16:1, 2-18:1) [vacuolar membrane] -> 1-phosphatidyl-1D-myo-inositol 3-phosphate (1-16:1, 2-18:1) [Golgi membrane]

1942. 1-phosphatidyl-1D-myo-inositol 3-phosphate (1-16:1, 2-18:1) transport, vacuolar membrane-Golgi membrane (reversible)
   1-phosphatidyl-1D-myo-inositol 3-phosphate (1-16:1, 2-18:1) [Golgi membrane] -> 1-phosphatidyl-1D-myo-inositol 3-phosphate (1-16:1, 2-18:1) [vacuolar membrane]

1943. PI 3,5-P2 phosphatase (1-18:0, 2-18:1), vacuolar membrane, EC 3.1.3.-
   H2O + 1-phosphatidyl-1D-myo-inositol 3,5-bisphosphate (1-18:0, 2-18:1) -> phosphate + 1-phosphatidyl-1D-myo-inositol 3-phosphate (1-18:0, 2-18:1)  (vacuolar membrane)
   Genes: VAC14 [I2GWU6_TETBL] and FIG4 [I2H7F8_TETBL]

1944. 1-phosphatidyl-1D-myo-inositol 3-phosphate (1-18:0, 2-18:1) transport, vacuolar membrane-ER membrane
   1-phosphatidyl-1D-myo-inositol 3-phosphate (1-18:0, 2-18:1) [vacuolar membrane] -> 1-phosphatidyl-1D-myo-inositol 3-phosphate (1-18:0, 2-18:1) [endoplasmic reticulum membrane]

1945. 1-phosphatidyl-1D-myo-inositol 3-phosphate (1-18:0, 2-18:1) transport, vacuolar membrane-ER membrane (reversible)
   1-phosphatidyl-1D-myo-inositol 3-phosphate (1-18:0, 2-18:1) [endoplasmic reticulum membrane] -> 1-phosphatidyl-1D-myo-inositol 3-phosphate (1-18:0, 2-18:1) [vacuolar membrane]

1946. 1-phosphatidyl-1D-myo-inositol 3-phosphate (1-18:0, 2-18:1) transport, vacuolar membrane-Golgi membrane
   1-phosphatidyl-1D-myo-inositol 3-phosphate (1-18:0, 2-18:1) [vacuolar membrane] -> 1-phosphatidyl-1D-myo-inositol 3-phosphate (1-18:0, 2-18:1) [Golgi membrane]

1947. 1-phosphatidyl-1D-myo-inositol 3-phosphate (1-18:0, 2-18:1) transport, vacuolar membrane-Golgi membrane (reversible)
   1-phosphatidyl-1D-myo-inositol 3-phosphate (1-18:0, 2-18:1) [Golgi membrane] -> 1-phosphatidyl-1D-myo-inositol 3-phosphate (1-18:0, 2-18:1) [vacuolar membrane]

1948. PI 3,5-P2 phosphatase (1-18:1, 2-18:1), vacuolar membrane, EC 3.1.3.-
   H2O + 1-phosphatidyl-1D-myo-inositol 3,5-bisphosphate (1-18:1, 2-18:1) -> phosphate + 1-phosphatidyl-1D-myo-inositol 3-phosphate (1-18:1, 2-18:1)  (vacuolar membrane)
   Genes: VAC14 [I2GWU6_TETBL] and FIG4 [I2H7F8_TETBL]

1949. 1-phosphatidyl-1D-myo-inositol 3-phosphate (1-18:1, 2-18:1) transport, vacuolar membrane-ER membrane
   1-phosphatidyl-1D-myo-inositol 3-phosphate (1-18:1, 2-18:1) [vacuolar membrane] -> 1-phosphatidyl-1D-myo-inositol 3-phosphate (1-18:1, 2-18:1) [endoplasmic reticulum membrane]

1950. 1-phosphatidyl-1D-myo-inositol 3-phosphate (1-18:1, 2-18:1) transport, vacuolar membrane-ER membrane (reversible)
   1-phosphatidyl-1D-myo-inositol 3-phosphate (1-18:1, 2-18:1) [endoplasmic reticulum membrane] -> 1-phosphatidyl-1D-myo-inositol 3-phosphate (1-18:1, 2-18:1) [vacuolar membrane]

1951. 1-phosphatidyl-1D-myo-inositol 3-phosphate (1-18:1, 2-18:1) transport, vacuolar membrane-Golgi membrane
   1-phosphatidyl-1D-myo-inositol 3-phosphate (1-18:1, 2-18:1) [vacuolar membrane] -> 1-phosphatidyl-1D-myo-inositol 3-phosphate (1-18:1, 2-18:1) [Golgi membrane]

1952. 1-phosphatidyl-1D-myo-inositol 3-phosphate (1-18:1, 2-18:1) transport, vacuolar membrane-Golgi membrane (reversible)
   1-phosphatidyl-1D-myo-inositol 3-phosphate (1-18:1, 2-18:1) [Golgi membrane] -> 1-phosphatidyl-1D-myo-inositol 3-phosphate (1-18:1, 2-18:1) [vacuolar membrane]

1953. DGPP phosphatase (1-16:0, 2-16:1), Golgi membrane, EC 3.1.3.-, 3.1.3.4
   H2O + 1,2-diacylglycerol 3-diphosphate (1-16:0, 2-16:1) -> phosphatidate (1-16:0, 2-16:1) + phosphate + H+  (Golgi membrane)
   Genes: LPP1 [I2GW13_TETBL]

1954. PA kinase (1-16:0, 2-16:1), Golgi membrane
   phosphatidate (1-16:0, 2-16:1) + ATP -> ADP + 1,2-diacylglycerol 3-diphosphate (1-16:0, 2-16:1)  (Golgi membrane)

1955. PA kinase (1-16:0, 2-16:1), Golgi membrane (reversible)
   ADP + 1,2-diacylglycerol 3-diphosphate (1-16:0, 2-16:1) -> phosphatidate (1-16:0, 2-16:1) + ATP  (Golgi membrane)

1956. phosphatidate (1-16:0, 2-16:1) transport, ER membrane-Golgi membrane (reversible)
   phosphatidate (1-16:0, 2-16:1) [Golgi membrane] -> phosphatidate (1-16:0, 2-16:1) [endoplasmic reticulum membrane]

1957. phosphatidate (1-16:0, 2-16:1) transport, ER membrane-mitochondrial membrane
   phosphatidate (1-16:0, 2-16:1) [endoplasmic reticulum membrane] -> phosphatidate (1-16:0, 2-16:1) [mitochondrial membrane]

1958. phosphatidate (1-16:0, 2-16:1) transport, ER membrane-mitochondrial membrane (reversible)
   phosphatidate (1-16:0, 2-16:1) [mitochondrial membrane] -> phosphatidate (1-16:0, 2-16:1) [endoplasmic reticulum membrane]

1959. phosphatidate (1-16:0, 2-16:1) transport, ER membrane-Golgi membrane
   phosphatidate (1-16:0, 2-16:1) [endoplasmic reticulum membrane] -> phosphatidate (1-16:0, 2-16:1) [Golgi membrane]

1960. phosphatidate (1-16:0, 2-16:1) transport, ER membrane-vacuolar membrane
   phosphatidate (1-16:0, 2-16:1) [endoplasmic reticulum membrane] -> phosphatidate (1-16:0, 2-16:1) [vacuolar membrane]

1961. PA kinase (1-16:0, 2-16:1), vacuolar membrane
   phosphatidate (1-16:0, 2-16:1) + ATP -> ADP + 1,2-diacylglycerol 3-diphosphate (1-16:0, 2-16:1)  (vacuolar membrane)

1962. PA kinase (1-16:0, 2-16:1), vacuolar membrane (reversible)
   ADP + 1,2-diacylglycerol 3-diphosphate (1-16:0, 2-16:1) -> phosphatidate (1-16:0, 2-16:1) + ATP  (vacuolar membrane)

1963. phosphatidate (1-16:0, 2-16:1) transport, ER membrane-vacuolar membrane (reversible)
   phosphatidate (1-16:0, 2-16:1) [vacuolar membrane] -> phosphatidate (1-16:0, 2-16:1) [endoplasmic reticulum membrane]

1964. phosphatidate (1-16:0, 2-16:1) [endoplasmic reticulum membrane] SLIME rxn
   phosphatidate (1-16:0, 2-16:1) [endoplasmic reticulum membrane] -> 0.64487 phosphatidate backbone [endoplasmic reticulum membrane] + 0.256429 C16:0 chain [cytoplasm] + 0.254413 C16:1 chain [cytoplasm]

1965. phosphatidate transport
   phosphatidate backbone [endoplasmic reticulum membrane] -> phosphatidate backbone [cytoplasm]

1966. phosphatidate (1-16:0, 2-16:1) transport, cell envelope-ER membrane (reversible)
   phosphatidate (1-16:0, 2-16:1) [endoplasmic reticulum membrane] -> phosphatidate (1-16:0, 2-16:1) [cell envelope]

1967. phosphatidate (1-16:0, 2-16:1) transport, cell envelope-ER membrane
   phosphatidate (1-16:0, 2-16:1) [cell envelope] -> phosphatidate (1-16:0, 2-16:1) [endoplasmic reticulum membrane]

1968. DGPP phosphatase (1-16:1, 2-16:1), Golgi membrane, EC 3.1.3.-, 3.1.3.4
   H2O + 1,2-diacylglycerol 3-diphosphate (1-16:1, 2-16:1) -> phosphate + phosphatidate (1-16:1, 2-16:1) + H+  (Golgi membrane)
   Genes: LPP1 [I2GW13_TETBL]

1969. PA kinase (1-16:1, 2-16:1), Golgi membrane
   phosphatidate (1-16:1, 2-16:1) + ATP -> ADP + 1,2-diacylglycerol 3-diphosphate (1-16:1, 2-16:1)  (Golgi membrane)

1970. PA kinase (1-16:1, 2-16:1), Golgi membrane (reversible)
   ADP + 1,2-diacylglycerol 3-diphosphate (1-16:1, 2-16:1) -> phosphatidate (1-16:1, 2-16:1) + ATP  (Golgi membrane)

1971. phosphatidate (1-16:1, 2-16:1) transport, ER membrane-Golgi membrane (reversible)
   phosphatidate (1-16:1, 2-16:1) [Golgi membrane] -> phosphatidate (1-16:1, 2-16:1) [endoplasmic reticulum membrane]

1972. phosphatidate (1-16:1, 2-16:1) transport, ER membrane-mitochondrial membrane
   phosphatidate (1-16:1, 2-16:1) [endoplasmic reticulum membrane] -> phosphatidate (1-16:1, 2-16:1) [mitochondrial membrane]

1973. phosphatidate (1-16:1, 2-16:1) transport, ER membrane-mitochondrial membrane (reversible)
   phosphatidate (1-16:1, 2-16:1) [mitochondrial membrane] -> phosphatidate (1-16:1, 2-16:1) [endoplasmic reticulum membrane]

1974. phosphatidate (1-16:1, 2-16:1) transport, ER membrane-Golgi membrane
   phosphatidate (1-16:1, 2-16:1) [endoplasmic reticulum membrane] -> phosphatidate (1-16:1, 2-16:1) [Golgi membrane]

1975. phosphatidate (1-16:1, 2-16:1) transport, ER membrane-vacuolar membrane
   phosphatidate (1-16:1, 2-16:1) [endoplasmic reticulum membrane] -> phosphatidate (1-16:1, 2-16:1) [vacuolar membrane]

1976. PA kinase (1-16:1, 2-16:1), vacuolar membrane
   phosphatidate (1-16:1, 2-16:1) + ATP -> ADP + 1,2-diacylglycerol 3-diphosphate (1-16:1, 2-16:1)  (vacuolar membrane)

1977. PA kinase (1-16:1, 2-16:1), vacuolar membrane (reversible)
   ADP + 1,2-diacylglycerol 3-diphosphate (1-16:1, 2-16:1) -> phosphatidate (1-16:1, 2-16:1) + ATP  (vacuolar membrane)

1978. phosphatidate (1-16:1, 2-16:1) transport, ER membrane-vacuolar membrane (reversible)
   phosphatidate (1-16:1, 2-16:1) [vacuolar membrane] -> phosphatidate (1-16:1, 2-16:1) [endoplasmic reticulum membrane]

1979. phosphatidate (1-16:1, 2-16:1) [endoplasmic reticulum membrane] SLIME rxn
   phosphatidate (1-16:1, 2-16:1) [endoplasmic reticulum membrane] -> 0.64487 phosphatidate backbone [endoplasmic reticulum membrane] + 0.508826 C16:1 chain [cytoplasm]

1980. phosphatidate (1-16:1, 2-16:1) transport, cell envelope-ER membrane (reversible)
   phosphatidate (1-16:1, 2-16:1) [endoplasmic reticulum membrane] -> phosphatidate (1-16:1, 2-16:1) [cell envelope]

1981. phosphatidate (1-16:1, 2-16:1) transport, cell envelope-ER membrane
   phosphatidate (1-16:1, 2-16:1) [cell envelope] -> phosphatidate (1-16:1, 2-16:1) [endoplasmic reticulum membrane]

1982. DGPP phosphatase (1-18:0, 2-16:1), Golgi membrane, EC 3.1.3.-, 3.1.3.4
   H2O + 1,2-diacylglycerol 3-diphosphate (1-18:0, 2-16:1) -> phosphate + phosphatidate (1-18:0, 2-16:1) + H+  (Golgi membrane)
   Genes: LPP1 [I2GW13_TETBL]

1983. PA kinase (1-18:0, 2-16:1), Golgi membrane
   phosphatidate (1-18:0, 2-16:1) + ATP -> ADP + 1,2-diacylglycerol 3-diphosphate (1-18:0, 2-16:1)  (Golgi membrane)

1984. PA kinase (1-18:0, 2-16:1), Golgi membrane (reversible)
   ADP + 1,2-diacylglycerol 3-diphosphate (1-18:0, 2-16:1) -> phosphatidate (1-18:0, 2-16:1) + ATP  (Golgi membrane)

1985. phosphatidate (1-18:0, 2-16:1) transport, ER membrane-Golgi membrane (reversible)
   phosphatidate (1-18:0, 2-16:1) [Golgi membrane] -> phosphatidate (1-18:0, 2-16:1) [endoplasmic reticulum membrane]

1986. phosphatidate (1-18:0, 2-16:1) transport, ER membrane-mitochondrial membrane
   phosphatidate (1-18:0, 2-16:1) [endoplasmic reticulum membrane] -> phosphatidate (1-18:0, 2-16:1) [mitochondrial membrane]

1987. phosphatidate (1-18:0, 2-16:1) transport, ER membrane-mitochondrial membrane (reversible)
   phosphatidate (1-18:0, 2-16:1) [mitochondrial membrane] -> phosphatidate (1-18:0, 2-16:1) [endoplasmic reticulum membrane]

1988. phosphatidate (1-18:0, 2-16:1) transport, ER membrane-Golgi membrane
   phosphatidate (1-18:0, 2-16:1) [endoplasmic reticulum membrane] -> phosphatidate (1-18:0, 2-16:1) [Golgi membrane]

1989. phosphatidate (1-18:0, 2-16:1) transport, ER membrane-vacuolar membrane
   phosphatidate (1-18:0, 2-16:1) [endoplasmic reticulum membrane] -> phosphatidate (1-18:0, 2-16:1) [vacuolar membrane]

1990. PA kinase (1-18:0, 2-16:1), vacuolar membrane
   phosphatidate (1-18:0, 2-16:1) + ATP -> ADP + 1,2-diacylglycerol 3-diphosphate (1-18:0, 2-16:1)  (vacuolar membrane)

1991. PA kinase (1-18:0, 2-16:1), vacuolar membrane (reversible)
   ADP + 1,2-diacylglycerol 3-diphosphate (1-18:0, 2-16:1) -> phosphatidate (1-18:0, 2-16:1) + ATP  (vacuolar membrane)

1992. phosphatidate (1-18:0, 2-16:1) transport, ER membrane-vacuolar membrane (reversible)
   phosphatidate (1-18:0, 2-16:1) [vacuolar membrane] -> phosphatidate (1-18:0, 2-16:1) [endoplasmic reticulum membrane]

1993. phosphatidate (1-18:0, 2-16:1) [endoplasmic reticulum membrane] SLIME rxn
   phosphatidate (1-18:0, 2-16:1) [endoplasmic reticulum membrane] -> 0.67494 phosphatidate backbone [endoplasmic reticulum membrane] + 0.254413 C16:1 chain [cytoplasm] + 0.284483 C18:0 chain [cytoplasm]

1994. phosphatidate (1-18:0, 2-16:1) transport, cell envelope-ER membrane (reversible)
   phosphatidate (1-18:0, 2-16:1) [endoplasmic reticulum membrane] -> phosphatidate (1-18:0, 2-16:1) [cell envelope]

1995. phosphatidate (1-18:0, 2-16:1) transport, cell envelope-ER membrane
   phosphatidate (1-18:0, 2-16:1) [cell envelope] -> phosphatidate (1-18:0, 2-16:1) [endoplasmic reticulum membrane]

1996. DGPP phosphatase (1-18:1, 2-16:1), Golgi membrane, EC 3.1.3.-, 3.1.3.4
   H2O + 1,2-diacylglycerol 3-diphosphate (1-18:1, 2-16:1) -> phosphate + phosphatidate (1-18:1, 2-16:1) + H+  (Golgi membrane)
   Genes: LPP1 [I2GW13_TETBL]

1997. PA kinase (1-18:1, 2-16:1), Golgi membrane
   phosphatidate (1-18:1, 2-16:1) + ATP -> ADP + 1,2-diacylglycerol 3-diphosphate (1-18:1, 2-16:1)  (Golgi membrane)

1998. PA kinase (1-18:1, 2-16:1), Golgi membrane (reversible)
   ADP + 1,2-diacylglycerol 3-diphosphate (1-18:1, 2-16:1) -> phosphatidate (1-18:1, 2-16:1) + ATP  (Golgi membrane)

1999. phosphatidate (1-18:1, 2-16:1) transport, ER membrane-Golgi membrane (reversible)
   phosphatidate (1-18:1, 2-16:1) [Golgi membrane] -> phosphatidate (1-18:1, 2-16:1) [endoplasmic reticulum membrane]

2000. phosphatidate (1-18:1, 2-16:1) transport, ER membrane-mitochondrial membrane
   phosphatidate (1-18:1, 2-16:1) [endoplasmic reticulum membrane] -> phosphatidate (1-18:1, 2-16:1) [mitochondrial membrane]

2001. phosphatidate (1-18:1, 2-16:1) transport, ER membrane-mitochondrial membrane (reversible)
   phosphatidate (1-18:1, 2-16:1) [mitochondrial membrane] -> phosphatidate (1-18:1, 2-16:1) [endoplasmic reticulum membrane]

2002. phosphatidate (1-18:1, 2-16:1) transport, ER membrane-Golgi membrane
   phosphatidate (1-18:1, 2-16:1) [endoplasmic reticulum membrane] -> phosphatidate (1-18:1, 2-16:1) [Golgi membrane]

2003. phosphatidate (1-18:1, 2-16:1) transport, ER membrane-vacuolar membrane
   phosphatidate (1-18:1, 2-16:1) [endoplasmic reticulum membrane] -> phosphatidate (1-18:1, 2-16:1) [vacuolar membrane]

2004. PA kinase (1-18:1, 2-16:1), vacuolar membrane
   phosphatidate (1-18:1, 2-16:1) + ATP -> ADP + 1,2-diacylglycerol 3-diphosphate (1-18:1, 2-16:1)  (vacuolar membrane)

2005. PA kinase (1-18:1, 2-16:1), vacuolar membrane (reversible)
   ADP + 1,2-diacylglycerol 3-diphosphate (1-18:1, 2-16:1) -> phosphatidate (1-18:1, 2-16:1) + ATP  (vacuolar membrane)

2006. phosphatidate (1-18:1, 2-16:1) transport, ER membrane-vacuolar membrane (reversible)
   phosphatidate (1-18:1, 2-16:1) [vacuolar membrane] -> phosphatidate (1-18:1, 2-16:1) [endoplasmic reticulum membrane]

2007. phosphatidate (1-18:1, 2-16:1) [endoplasmic reticulum membrane] SLIME rxn
   phosphatidate (1-18:1, 2-16:1) [endoplasmic reticulum membrane] -> 0.672924 phosphatidate backbone [endoplasmic reticulum membrane] + 0.254413 C16:1 chain [cytoplasm] + 0.282467 C18:1 chain [cytoplasm]

2008. phosphatidate (1-18:1, 2-16:1) transport, cell envelope-ER membrane (reversible)
   phosphatidate (1-18:1, 2-16:1) [endoplasmic reticulum membrane] -> phosphatidate (1-18:1, 2-16:1) [cell envelope]

2009. phosphatidate (1-18:1, 2-16:1) transport, cell envelope-ER membrane
   phosphatidate (1-18:1, 2-16:1) [cell envelope] -> phosphatidate (1-18:1, 2-16:1) [endoplasmic reticulum membrane]

2010. DGPP phosphatase (1-16:0, 2-18:1), Golgi membrane, EC 3.1.3.-, 3.1.3.4
   H2O + 1,2-diacylglycerol 3-diphosphate (1-16:0, 2-18:1) -> phosphate + phosphatidate (1-16:0, 2-18:1) + H+  (Golgi membrane)
   Genes: LPP1 [I2GW13_TETBL]

2011. PA kinase (1-16:0, 2-18:1), Golgi membrane
   phosphatidate (1-16:0, 2-18:1) + ATP -> ADP + 1,2-diacylglycerol 3-diphosphate (1-16:0, 2-18:1)  (Golgi membrane)

2012. PA kinase (1-16:0, 2-18:1), Golgi membrane (reversible)
   ADP + 1,2-diacylglycerol 3-diphosphate (1-16:0, 2-18:1) -> phosphatidate (1-16:0, 2-18:1) + ATP  (Golgi membrane)

2013. phosphatidate (1-16:0, 2-18:1) transport, ER membrane-Golgi membrane (reversible)
   phosphatidate (1-16:0, 2-18:1) [Golgi membrane] -> phosphatidate (1-16:0, 2-18:1) [endoplasmic reticulum membrane]

2014. phosphatidate (1-16:0, 2-18:1) transport, ER membrane-mitochondrial membrane
   phosphatidate (1-16:0, 2-18:1) [endoplasmic reticulum membrane] -> phosphatidate (1-16:0, 2-18:1) [mitochondrial membrane]

2015. phosphatidate (1-16:0, 2-18:1) transport, ER membrane-mitochondrial membrane (reversible)
   phosphatidate (1-16:0, 2-18:1) [mitochondrial membrane] -> phosphatidate (1-16:0, 2-18:1) [endoplasmic reticulum membrane]

2016. phosphatidate (1-16:0, 2-18:1) transport, ER membrane-Golgi membrane
   phosphatidate (1-16:0, 2-18:1) [endoplasmic reticulum membrane] -> phosphatidate (1-16:0, 2-18:1) [Golgi membrane]

2017. phosphatidate (1-16:0, 2-18:1) transport, ER membrane-vacuolar membrane
   phosphatidate (1-16:0, 2-18:1) [endoplasmic reticulum membrane] -> phosphatidate (1-16:0, 2-18:1) [vacuolar membrane]

2018. PA kinase (1-16:0, 2-18:1), vacuolar membrane
   phosphatidate (1-16:0, 2-18:1) + ATP -> ADP + 1,2-diacylglycerol 3-diphosphate (1-16:0, 2-18:1)  (vacuolar membrane)

2019. PA kinase (1-16:0, 2-18:1), vacuolar membrane (reversible)
   ADP + 1,2-diacylglycerol 3-diphosphate (1-16:0, 2-18:1) -> phosphatidate (1-16:0, 2-18:1) + ATP  (vacuolar membrane)

2020. phosphatidate (1-16:0, 2-18:1) transport, ER membrane-vacuolar membrane (reversible)
   phosphatidate (1-16:0, 2-18:1) [vacuolar membrane] -> phosphatidate (1-16:0, 2-18:1) [endoplasmic reticulum membrane]

2021. phosphatidate (1-16:0, 2-18:1) [endoplasmic reticulum membrane] SLIME rxn
   phosphatidate (1-16:0, 2-18:1) [endoplasmic reticulum membrane] -> 0.67494 phosphatidate backbone [endoplasmic reticulum membrane] + 0.256429 C16:0 chain [cytoplasm] + 0.282467 C18:1 chain [cytoplasm]

2022. phosphatidate (1-16:0, 2-18:1) transport, lipid particle-ER membrane (reversible)
   phosphatidate (1-16:0, 2-18:1) [endoplasmic reticulum membrane] -> phosphatidate (1-16:0, 2-18:1) [lipid particle]

2023. phosphatidate (1-16:0, 2-18:1) transport, lipid particle-ER membrane
   phosphatidate (1-16:0, 2-18:1) [lipid particle] -> phosphatidate (1-16:0, 2-18:1) [endoplasmic reticulum membrane]

2024. phosphatidate (1-16:0, 2-18:1) transport, cell envelope-ER membrane (reversible)
   phosphatidate (1-16:0, 2-18:1) [endoplasmic reticulum membrane] -> phosphatidate (1-16:0, 2-18:1) [cell envelope]

2025. phosphatidate (1-16:0, 2-18:1) transport, cell envelope-ER membrane
   phosphatidate (1-16:0, 2-18:1) [cell envelope] -> phosphatidate (1-16:0, 2-18:1) [endoplasmic reticulum membrane]

2026. DGPP phosphatase (1-16:1, 2-18:1), Golgi membrane, EC 3.1.3.-, 3.1.3.4
   H2O + 1,2-diacylglycerol 3-diphosphate (1-16:1, 2-18:1) -> phosphate + phosphatidate (1-16:1, 2-18:1) + H+  (Golgi membrane)
   Genes: LPP1 [I2GW13_TETBL]

2027. PA kinase (1-16:1, 2-18:1), Golgi membrane
   phosphatidate (1-16:1, 2-18:1) + ATP -> ADP + 1,2-diacylglycerol 3-diphosphate (1-16:1, 2-18:1)  (Golgi membrane)

2028. PA kinase (1-16:1, 2-18:1), Golgi membrane (reversible)
   ADP + 1,2-diacylglycerol 3-diphosphate (1-16:1, 2-18:1) -> phosphatidate (1-16:1, 2-18:1) + ATP  (Golgi membrane)

2029. phosphatidate (1-16:1, 2-18:1) transport, ER membrane-Golgi membrane (reversible)
   phosphatidate (1-16:1, 2-18:1) [Golgi membrane] -> phosphatidate (1-16:1, 2-18:1) [endoplasmic reticulum membrane]

2030. phosphatidate (1-16:1, 2-18:1) transport, ER membrane-mitochondrial membrane
   phosphatidate (1-16:1, 2-18:1) [endoplasmic reticulum membrane] -> phosphatidate (1-16:1, 2-18:1) [mitochondrial membrane]

2031. phosphatidate (1-16:1, 2-18:1) transport, ER membrane-mitochondrial membrane (reversible)
   phosphatidate (1-16:1, 2-18:1) [mitochondrial membrane] -> phosphatidate (1-16:1, 2-18:1) [endoplasmic reticulum membrane]

2032. phosphatidate (1-16:1, 2-18:1) transport, ER membrane-Golgi membrane
   phosphatidate (1-16:1, 2-18:1) [endoplasmic reticulum membrane] -> phosphatidate (1-16:1, 2-18:1) [Golgi membrane]

2033. phosphatidate (1-16:1, 2-18:1) transport, ER membrane-vacuolar membrane
   phosphatidate (1-16:1, 2-18:1) [endoplasmic reticulum membrane] -> phosphatidate (1-16:1, 2-18:1) [vacuolar membrane]

2034. PA kinase (1-16:1, 2-18:1), vacuolar membrane
   phosphatidate (1-16:1, 2-18:1) + ATP -> ADP + 1,2-diacylglycerol 3-diphosphate (1-16:1, 2-18:1)  (vacuolar membrane)

2035. PA kinase (1-16:1, 2-18:1), vacuolar membrane (reversible)
   ADP + 1,2-diacylglycerol 3-diphosphate (1-16:1, 2-18:1) -> phosphatidate (1-16:1, 2-18:1) + ATP  (vacuolar membrane)

2036. phosphatidate (1-16:1, 2-18:1) transport, ER membrane-vacuolar membrane (reversible)
   phosphatidate (1-16:1, 2-18:1) [vacuolar membrane] -> phosphatidate (1-16:1, 2-18:1) [endoplasmic reticulum membrane]

2037. phosphatidate (1-16:1, 2-18:1) [endoplasmic reticulum membrane] SLIME rxn
   phosphatidate (1-16:1, 2-18:1) [endoplasmic reticulum membrane] -> 0.672924 phosphatidate backbone [endoplasmic reticulum membrane] + 0.254413 C16:1 chain [cytoplasm] + 0.282467 C18:1 chain [cytoplasm]

2038. phosphatidate (1-16:1, 2-18:1) transport, lipid particle-ER membrane (reversible)
   phosphatidate (1-16:1, 2-18:1) [endoplasmic reticulum membrane] -> phosphatidate (1-16:1, 2-18:1) [lipid particle]

2039. phosphatidate (1-16:1, 2-18:1) transport, lipid particle-ER membrane
   phosphatidate (1-16:1, 2-18:1) [lipid particle] -> phosphatidate (1-16:1, 2-18:1) [endoplasmic reticulum membrane]

2040. phosphatidate (1-16:1, 2-18:1) transport, cell envelope-ER membrane (reversible)
   phosphatidate (1-16:1, 2-18:1) [endoplasmic reticulum membrane] -> phosphatidate (1-16:1, 2-18:1) [cell envelope]

2041. phosphatidate (1-16:1, 2-18:1) transport, cell envelope-ER membrane
   phosphatidate (1-16:1, 2-18:1) [cell envelope] -> phosphatidate (1-16:1, 2-18:1) [endoplasmic reticulum membrane]

2042. DGPP phosphatase (1-18:0, 2-18:1), Golgi membrane, EC 3.1.3.-, 3.1.3.4
   H2O + 1,2-diacylglycerol 3-diphosphate (1-18:0, 2-18:1) -> phosphate + phosphatidate (1-18:0, 2-18:1) + H+  (Golgi membrane)
   Genes: LPP1 [I2GW13_TETBL]

2043. PA kinase (1-18:0, 2-18:1), Golgi membrane
   phosphatidate (1-18:0, 2-18:1) + ATP -> ADP + 1,2-diacylglycerol 3-diphosphate (1-18:0, 2-18:1)  (Golgi membrane)

2044. PA kinase (1-18:0, 2-18:1), Golgi membrane (reversible)
   ADP + 1,2-diacylglycerol 3-diphosphate (1-18:0, 2-18:1) -> phosphatidate (1-18:0, 2-18:1) + ATP  (Golgi membrane)

2045. phosphatidate (1-18:0, 2-18:1) transport, ER membrane-Golgi membrane (reversible)
   phosphatidate (1-18:0, 2-18:1) [Golgi membrane] -> phosphatidate (1-18:0, 2-18:1) [endoplasmic reticulum membrane]

2046. phosphatidate (1-18:0, 2-18:1) transport, ER membrane-Golgi membrane
   phosphatidate (1-18:0, 2-18:1) [endoplasmic reticulum membrane] -> phosphatidate (1-18:0, 2-18:1) [Golgi membrane]

2047. phosphatidate (1-18:0, 2-18:1) transport, ER membrane-vacuolar membrane
   phosphatidate (1-18:0, 2-18:1) [endoplasmic reticulum membrane] -> phosphatidate (1-18:0, 2-18:1) [vacuolar membrane]

2048. PA kinase (1-18:0, 2-18:1), vacuolar membrane
   phosphatidate (1-18:0, 2-18:1) + ATP -> ADP + 1,2-diacylglycerol 3-diphosphate (1-18:0, 2-18:1)  (vacuolar membrane)

2049. PA kinase (1-18:0, 2-18:1), vacuolar membrane (reversible)
   ADP + 1,2-diacylglycerol 3-diphosphate (1-18:0, 2-18:1) -> phosphatidate (1-18:0, 2-18:1) + ATP  (vacuolar membrane)

2050. phosphatidate (1-18:0, 2-18:1) transport, ER membrane-vacuolar membrane (reversible)
   phosphatidate (1-18:0, 2-18:1) [vacuolar membrane] -> phosphatidate (1-18:0, 2-18:1) [endoplasmic reticulum membrane]

2051. phosphatidate (1-18:0, 2-18:1) [endoplasmic reticulum membrane] SLIME rxn
   phosphatidate (1-18:0, 2-18:1) [endoplasmic reticulum membrane] -> 0.702993 phosphatidate backbone [endoplasmic reticulum membrane] + 0.284483 C18:0 chain [cytoplasm] + 0.282467 C18:1 chain [cytoplasm]

2052. phosphatidate (1-18:0, 2-18:1) transport, lipid particle-ER membrane (reversible)
   phosphatidate (1-18:0, 2-18:1) [endoplasmic reticulum membrane] -> phosphatidate (1-18:0, 2-18:1) [lipid particle]

2053. phosphatidate (1-18:0, 2-18:1) transport, lipid particle-ER membrane
   phosphatidate (1-18:0, 2-18:1) [lipid particle] -> phosphatidate (1-18:0, 2-18:1) [endoplasmic reticulum membrane]

2054. phosphatidate (1-18:0, 2-18:1) transport, cell envelope-ER membrane (reversible)
   phosphatidate (1-18:0, 2-18:1) [endoplasmic reticulum membrane] -> phosphatidate (1-18:0, 2-18:1) [cell envelope]

2055. phosphatidate (1-18:0, 2-18:1) transport, cell envelope-ER membrane
   phosphatidate (1-18:0, 2-18:1) [cell envelope] -> phosphatidate (1-18:0, 2-18:1) [endoplasmic reticulum membrane]

2056. DGPP phosphatase (1-18:1, 2-18:1), Golgi membrane, EC 3.1.3.-, 3.1.3.4
   H2O + 1,2-diacylglycerol 3-diphosphate (1-18:1, 2-18:1) -> phosphate + phosphatidate (1-18:1, 2-18:1) + H+  (Golgi membrane)
   Genes: LPP1 [I2GW13_TETBL]

2057. PA kinase (1-18:1, 2-18:1), Golgi membrane
   phosphatidate (1-18:1, 2-18:1) + ATP -> ADP + 1,2-diacylglycerol 3-diphosphate (1-18:1, 2-18:1)  (Golgi membrane)

2058. PA kinase (1-18:1, 2-18:1), Golgi membrane (reversible)
   ADP + 1,2-diacylglycerol 3-diphosphate (1-18:1, 2-18:1) -> phosphatidate (1-18:1, 2-18:1) + ATP  (Golgi membrane)

2059. phosphatidate (1-18:1, 2-18:1) transport, ER membrane-Golgi membrane (reversible)
   phosphatidate (1-18:1, 2-18:1) [Golgi membrane] -> phosphatidate (1-18:1, 2-18:1) [endoplasmic reticulum membrane]

2060. phosphatidate (1-18:1, 2-18:1) transport, ER membrane-Golgi membrane
   phosphatidate (1-18:1, 2-18:1) [endoplasmic reticulum membrane] -> phosphatidate (1-18:1, 2-18:1) [Golgi membrane]

2061. phosphatidate (1-18:1, 2-18:1) transport, ER membrane-vacuolar membrane
   phosphatidate (1-18:1, 2-18:1) [endoplasmic reticulum membrane] -> phosphatidate (1-18:1, 2-18:1) [vacuolar membrane]

2062. PA kinase (1-18:1, 2-18:1), vacuolar membrane
   phosphatidate (1-18:1, 2-18:1) + ATP -> ADP + 1,2-diacylglycerol 3-diphosphate (1-18:1, 2-18:1)  (vacuolar membrane)

2063. PA kinase (1-18:1, 2-18:1), vacuolar membrane (reversible)
   ADP + 1,2-diacylglycerol 3-diphosphate (1-18:1, 2-18:1) -> phosphatidate (1-18:1, 2-18:1) + ATP  (vacuolar membrane)

2064. phosphatidate (1-18:1, 2-18:1) transport, ER membrane-vacuolar membrane (reversible)
   phosphatidate (1-18:1, 2-18:1) [vacuolar membrane] -> phosphatidate (1-18:1, 2-18:1) [endoplasmic reticulum membrane]

2065. phosphatidate (1-18:1, 2-18:1) [endoplasmic reticulum membrane] SLIME rxn
   phosphatidate (1-18:1, 2-18:1) [endoplasmic reticulum membrane] -> 0.700978 phosphatidate backbone [endoplasmic reticulum membrane] + 0.564934 C18:1 chain [cytoplasm]

2066. phosphatidate (1-18:1, 2-18:1) transport, lipid particle-ER membrane (reversible)
   phosphatidate (1-18:1, 2-18:1) [endoplasmic reticulum membrane] -> phosphatidate (1-18:1, 2-18:1) [lipid particle]

2067. phosphatidate (1-18:1, 2-18:1) transport, lipid particle-ER membrane
   phosphatidate (1-18:1, 2-18:1) [lipid particle] -> phosphatidate (1-18:1, 2-18:1) [endoplasmic reticulum membrane]

2068. phosphatidate (1-18:1, 2-18:1) transport, cell envelope-ER membrane (reversible)
   phosphatidate (1-18:1, 2-18:1) [endoplasmic reticulum membrane] -> phosphatidate (1-18:1, 2-18:1) [cell envelope]

2069. phosphatidate (1-18:1, 2-18:1) transport, cell envelope-ER membrane
   phosphatidate (1-18:1, 2-18:1) [cell envelope] -> phosphatidate (1-18:1, 2-18:1) [endoplasmic reticulum membrane]

2070. episteryl ester hydrolase (16:1), lipid particle, EC 3.1.1.13
   H2O + episteryl palmitoleate -> H+ + palmitoleate + episterol  (lipid particle)
   Genes: YEH1 [I2H201_TETBL]

2071. hexadecenoate (n-C16:1) transport, cytoplasm-lipid particle (reversible)
   palmitoleate [lipid particle] -> palmitoleate [cytoplasm]

2072. palmitoleate [cytoplasm] SLIME rxn
   palmitoleate -> 0.253405 fatty acid backbone + 0.254413 C16:1 chain  (cytoplasm)

2073. fatty acid transport
   palmitoleate [cytoplasm] -> palmitoleate [peroxisome]

2074. fatty acid transport (reversible)
   palmitoleate [peroxisome] -> palmitoleate [cytoplasm]

2075. palmitoleate transport, cytoplasm-ER membrane
   palmitoleate [cytoplasm] -> palmitoleate [endoplasmic reticulum membrane]

2076. palmitoleate transport, cytoplasm-ER membrane (reversible)
   palmitoleate [endoplasmic reticulum membrane] -> palmitoleate [cytoplasm]

2077. hexadecenoate (n-C16:1) transport, cytoplasm-lipid particle
   palmitoleate [cytoplasm] -> palmitoleate [lipid particle]

2078. hexadecenoate (n-C16:1) transport (reversible)
   palmitoleate [cytoplasm] -> palmitoleate [extracellular]

2079. hexadecenoate (n-C16:1) transport
   palmitoleate [extracellular] -> palmitoleate [cytoplasm]

2080. palmitoleate transport, cell envelope-cytoplasm (reversible)
   palmitoleate [cytoplasm] -> palmitoleate [cell envelope]

2081. palmitoleate transport, cell envelope-cytoplasm
   palmitoleate [cell envelope] -> palmitoleate [cytoplasm]

2082. episterol transport, ER membrane-lipid particle (reversible)
   episterol [lipid particle] -> episterol [endoplasmic reticulum membrane]

2083. episterol transport, ER membrane-lipid particle
   episterol [endoplasmic reticulum membrane] -> episterol [lipid particle]

2084. episterol transport, cytoplasm-ER membrane (reversible)
   episterol [endoplasmic reticulum membrane] -> episterol [cytoplasm]

2085. episterol transport, cytoplasm-ER membrane
   episterol [cytoplasm] -> episterol [endoplasmic reticulum membrane]

2086. episterol transport (reversible)
   episterol [cytoplasm] -> episterol [extracellular]
   Genes: PDR11 [YIL013C] or AUS1 [YOR011W]

2087. episterol transport
   episterol [extracellular] -> episterol [cytoplasm]
   Genes: PDR11 [YIL013C] or AUS1 [YOR011W]

2088. episteryl ester hydrolase (18:1), lipid particle, EC 3.1.1.13
   H2O + episteryl oleate -> H+ + oleate + episterol  (lipid particle)
   Genes: YEH1 [I2H201_TETBL]

2089. fecosteryl ester hydrolase (16:1), lipid particle, EC 3.1.1.13
   H2O + fecosteryl palmitoleate -> fecosterol + H+ + palmitoleate  (lipid particle)
   Genes: YEH1 [I2H201_TETBL]

2090. fecosterol transport, ER membrane-lipid particle (reversible)
   fecosterol [lipid particle] -> fecosterol [endoplasmic reticulum membrane]

2091. fecosterol transport, ER membrane-lipid particle
   fecosterol [endoplasmic reticulum membrane] -> fecosterol [lipid particle]

2092. fecosterol transport, cytoplasm-ER membrane (reversible)
   fecosterol [endoplasmic reticulum membrane] -> fecosterol [cytoplasm]

2093. fecosterol transport, cytoplasm-ER membrane
   fecosterol [cytoplasm] -> fecosterol [endoplasmic reticulum membrane]

2094. fecosterol transport (reversible)
   fecosterol [cytoplasm] -> fecosterol [extracellular]
   Genes: PDR11 [YIL013C] or AUS1 [YOR011W]

2095. fecosterol transport
   fecosterol [extracellular] -> fecosterol [cytoplasm]
   Genes: PDR11 [YIL013C] or AUS1 [YOR011W]

2096. fecosterol transport (reversible)
   fecosterol [cytoplasm] -> fecosterol [cell envelope]
   Genes: PDR11 [YIL013C] or AUS1 [YOR011W]

2097. fecosterol transport
   fecosterol [cell envelope] -> fecosterol [cytoplasm]
   Genes: PDR11 [YIL013C] or AUS1 [YOR011W]

2098. fecosteryl ester hydrolase (18:1), lipid particle, EC 3.1.1.13
   H2O + fecosteryl oleate -> fecosterol + H+ + oleate  (lipid particle)
   Genes: YEH1 [I2H201_TETBL]

2099. lanosteryl ester hydrolase (16:1), lipid particle, EC 3.1.1.13
   H2O + lanosteryl palmitoleate -> H+ + palmitoleate + lanosterol  (lipid particle)
   Genes: YEH1 [I2H201_TETBL]

2100. lanosterol transport, ER membrane-lipid particle (reversible)
   lanosterol [lipid particle] -> lanosterol [endoplasmic reticulum membrane]

2101. lanosterol transport, ER membrane-lipid particle
   lanosterol [endoplasmic reticulum membrane] -> lanosterol [lipid particle]

2102. lanosterol transport, cytoplasm-ER membrane (reversible)
   lanosterol [endoplasmic reticulum membrane] -> lanosterol [cytoplasm]

2103. lanosterol transport, cytoplasm-ER membrane
   lanosterol [cytoplasm] -> lanosterol [endoplasmic reticulum membrane]

2104. lanosterol transport (reversible)
   lanosterol [cytoplasm] -> lanosterol [extracellular]
   Genes: PDR11 [YIL013C] or AUS1 [YOR011W]

2105. lanosterol transport
   lanosterol [extracellular] -> lanosterol [cytoplasm]
   Genes: PDR11 [YIL013C] or AUS1 [YOR011W]

2106. lanosteryl ester hydrolase (18:1), lipid particle, EC 3.1.1.13
   H2O + lanosteryl oleate -> H+ + oleate + lanosterol  (lipid particle)
   Genes: YEH1 [I2H201_TETBL]

2107. zymosteryl ester hydrolase (16:1), lipid particle, EC 3.1.1.13
   H2O + zymosteryl palmitoleate -> H+ + zymosterol + palmitoleate  (lipid particle)
   Genes: YEH1 [I2H201_TETBL]

2108. zymosterol transport, ER membrane-lipid particle (reversible)
   zymosterol [lipid particle] -> zymosterol [endoplasmic reticulum membrane]

2109. zymosterol transport, ER membrane-lipid particle
   zymosterol [endoplasmic reticulum membrane] -> zymosterol [lipid particle]